Pathway: Alanine, aspartate and glutamate metabolism - Svornostia abyssi
KEGG pathway pbaj00250
Organism: Svornostia abyssi (Prokaryotes > Bacteria > Actinomycetota > Svornostia)
The steps and any description are KEGG's general ones. This genome's genes are matched to them by orthology.
Class: Metabolism > Amino acid metabolism

## GABA (gamma-Aminobutyrate) shunt (module M00027, partly present)
Step 1: L-Glutamate => 4-Aminobutanoate. L-Glutamate <=> 4-Aminobutanoate + CO2 (R00261, EC 4.1.1.15). Catalysed by glutamate decarboxylase: LRS13_18785.
Step 2: 4-Aminobutanoate <=> Succinate semialdehyde. Reaction R01648 or R10178. No gene is listed for this step.
Step 3: Succinate semialdehyde => Succinate. Succinate semialdehyde + NAD+ + H2O <=> Succinate + NADH + H+ (R00713, EC 1.2.1.16). Catalysed by succinate-semialdehyde dehydrogenase / glutarate-semialdehyde dehydrogenase: LRS13_02635, LRS13_04805, LRS13_23340. Alternatively: Succinate semialdehyde + NADP+ + H2O <=> Succinate + NADPH + H+ (R00714, EC 1.2.1.16, 1.2.1.79). Catalysed by succinate-semialdehyde dehydrogenase / glutarate-semialdehyde dehydrogenase: LRS13_02635, LRS13_04805, LRS13_23340.

## Further reactions
* L-Glutamate <=> Ammonia + 2-Oxoglutarate. L-Glutamate + NAD+ + H2O <=> 2-Oxoglutarate + Ammonia + NADH + H+ (R00243, EC 1.4.1.3). Catalysed by glutamate dehydrogenase (NAD(P)+): LRS13_09120.
* L-Glutamate <=> Ammonia + 2-Oxoglutarate. L-Glutamate + NADP+ + H2O <=> 2-Oxoglutarate + Ammonia + NADPH + H+ (R00248, EC 1.4.1.13, 1.4.1.3). Catalysed by glutamate dehydrogenase (NAD(P)+): LRS13_09120; glutamate synthase (NADPH) small chain: LRS13_21660.
* L-Glutamine + 2-Oxoglutarate => L-Glutamate. 2 L-Glutamate + NADP+ <=> L-Glutamine + 2-Oxoglutarate + NADPH + H+ (R00114, EC 1.4.1.13). Catalysed by glutamate synthase (NADPH) small chain: LRS13_21660.
* L-Glutamate => L-Glutamine. ATP + L-Glutamate + Ammonia <=> ADP + Orthophosphate + L-Glutamine (R00253, EC 6.3.1.2). Catalysed by glutamine synthetase: glnT (LRS13_10770), LRS13_13970, LRS13_21230, LRS13_22920.
* L-Glutamine => Ammonia + L-Glutamate. L-Glutamine + H2O <=> L-Glutamate + Ammonia (R00256, EC 3.5.1.2, 6.3.5.5). Catalysed by glutaminase: glsA (LRS13_25185); carbamoyl-phosphate synthase small subunit: carA (LRS13_17645); phosphoribosylformylglycinamidine synthase subunit PurQ / glutaminase: purQ (LRS13_05585).
* L-Glutamine => Carbamoyl phosphate. 2 ATP + L-Glutamine + HCO3- + H2O <=> 2 ADP + Orthophosphate + L-Glutamate + Carbamoyl phosphate (R00575, EC 6.3.5.5). Catalysed by carbamoyl-phosphate synthase small subunit: carA.
* L-Glutamine => D-Glucosamine 6-phosphate. L-Glutamine + D-Fructose 6-phosphate <=> L-Glutamate + D-Glucosamine 6-phosphate (R00768, EC 2.6.1.16). Catalysed by glutamine---fructose-6-phosphate transaminase (isomerizing): glmS (LRS13_21135).
* L-Glutamine => 5-Phosphoribosylamine. 5-Phosphoribosylamine + Diphosphate + L-Glutamate <=> L-Glutamine + 5-Phospho-alpha-D-ribose 1-diphosphate + H2O (R01072, EC 2.4.2.14). Catalysed by amidophosphoribosyltransferase: purF (LRS13_05620).
* (S)-1-Pyrroline-5-carboxylate <=> L-Glutamate. (S)-1-Pyrroline-5-carboxylate + NAD+ + 2 H2O <=> L-Glutamate + NADH + H+ (R00707, EC 1.2.1.88). Catalysed by RHH-type transcriptional regulator, proline utilization regulon repressor / proline dehydrogenase / delta 1-pyrroline-5-carboxylate dehydrogenase: LRS13_17965.
* (S)-1-Pyrroline-5-carboxylate <=> L-Glutamate. (S)-1-Pyrroline-5-carboxylate + NADP+ + 2 H2O <=> L-Glutamate + NADPH + H+ (R00708, EC 1.2.1.88). Catalysed by RHH-type transcriptional regulator, proline utilization regulon repressor / proline dehydrogenase / delta 1-pyrroline-5-carboxylate dehydrogenase: LRS13_17965.
* Pyruvate => L-Alanine. L-Alanine + NAD+ + H2O <=> Pyruvate + Ammonia + NADH + H+ (R00396, EC 1.4.1.1). Catalysed by alanine dehydrogenase: ald (LRS13_24035); alanine dehydrogenase: LRS13_01155.
* L-Alanine => Pyruvate. L-Alanine + Glyoxylate <=> Pyruvate + Glycine (R00369, EC 2.6.1.44). Catalysed by alanine-glyoxylate transaminase / serine-glyoxylate transaminase / serine-pyruvate transaminase: LRS13_07200.
* L-Aspartate => Oxaloacetate. L-Aspartate + H2O + Oxygen <=> Oxaloacetate + Ammonia + Hydrogen peroxide (R00357, EC 1.4.3.16). Catalysed by L-aspartate oxidase: LRS13_21320.
* L-Aspartate <=> L-Asparagine. ATP + L-Aspartate + L-Glutamine + H2O <=> AMP + Diphosphate + L-Asparagine + L-Glutamate (R00578, EC 6.3.5.4). Catalysed by asparagine synthase (glutamine-hydrolysing): asnB (LRS13_20950).
* L-Aspartate => N6-(1,2-Dicarboxyethyl)-AMP. GTP + IMP + L-Aspartate <=> GDP + Orthophosphate + N6-(1,2-Dicarboxyethyl)-AMP (R01135, EC 6.3.4.4). Catalysed by adenylosuccinate synthase: LRS13_03610.
* N6-(1,2-Dicarboxyethyl)-AMP => Fumarate. N6-(1,2-Dicarboxyethyl)-AMP <=> Fumarate + AMP (R01083, EC 4.3.2.2). Catalysed by adenylosuccinate lyase: purB (LRS13_05505).
* L-Aspartate => N-(L-Arginino)succinate. ATP + L-Citrulline + L-Aspartate <=> AMP + Diphosphate + N-(L-Arginino)succinate (R01954, EC 6.3.4.5). Catalysed by argininosuccinate synthase: LRS13_16185.
* N-(L-Arginino)succinate => Fumarate. N-(L-Arginino)succinate <=> Fumarate + L-Arginine (R01086, EC 4.3.2.1). Catalysed by argininosuccinate lyase: argH (LRS13_16580).
